Organism: Arabidopsis thaliana
Source: MapMan bin assignment (MapMan store resource 532)

Genes assigned to this bin (1):
- AT5G51170 (U6 snRNA phosphodiesterase-like protein)

MapMan bin: RNA processing > pre-RNA splicing > U2-type-intron-specific major spliceosome > U6-snRNP assembly factor (USB1)
Identifier: 16.1.1.8
Parent bin: RNA processing > pre-RNA splicing > U2-type-intron-specific major spliceosome
